Organism: Aminobacter aminovorans KCTC 2477, genome GCF_001605015.1 (Alphaproteobacteria); 9 of 10 orthologous groups of one pathway present.

- PyrB, Asparta (COG0540; Hte carbamoyltransferase, catalytic subunit): AA2016_RS19190 (WP_067962480.1, 321 aa)
- AllB, Dihydroorotase (COG0044; EC 3.5.2.3): AA2016_RS13705 (WP_067960278.1, 483 aa), AA2016_RS19195 (WP_067962482.1, 428 aa), AA2016_RS22825 (WP_067964150.1, 443 aa), AA2016_RS28105 (WP_067967489.1, 448 aa), AA2016_RS32120 (WP_067969820.1, 448 aa)
  (S)-dihydroorotate + H2O = N-carbamoyl-L-aspartate + H(+)
- PyrD, Dihydroorotate dehydrogenase (COG0167; EC 1.3.5.2): AA2016_RS13670 (WP_067960262.1, 437 aa), AA2016_RS26440 (WP_067965397.1, 358 aa)
  (S)-dihydroorotate + a quinone = orotate + a quinol
- PyrE, Orotate phosphoribosyltransferase (COG0461; EC 2.4.2.10): AA2016_RS23085 (WP_067964234.1, 192 aa)
  orotidine 5'-phosphate + diphosphate = orotate + 5-phospho-alpha-D-ribose 1-diphosphate
- PyrF, Orotidine-5'-phosphate decarboxylase (COG0284; EC 4.1.1.23): AA2016_RS03645 (WP_067955685.1, 233 aa)
  orotidine 5'-phosphate + H(+) = UMP + CO2
- Adk, Adenylate kinase (COG0563; EC 2.7.4.3): AA2016_RS17545 (WP_067961911.1, 196 aa)
  AMP + ATP = 2 ADP
- PyrH, Uridylate kinase (COG0528; EC 2.7.4.22): AA2016_RS19025 (WP_067962395.1, 240 aa)
  UMP + ATP = UDP + ADP
- Ndk, Nucleoside diphosphate kinase (COG0105; EC 2.7.4.6): AA2016_RS22405 (WP_067964005.1, 140 aa)
  (1) a ribonucleoside 5'-diphosphate + ATP = a ribonucleoside 5'-triphosphate + ADP. (2) a 2'-deoxyribonucleoside 5'-diphosphate + ATP = a 2'-deoxyribonucleoside 5'-triphosphate + ADP
- PyrG, CTP synthase (UTP-ammonia lyase) (COG0504; EC 6.3.4.2): AA2016_RS18910 (WP_154386024.1, 545 aa)
  UTP + L-glutamine + ATP + H2O = CTP + L-glutamate + ADP + phosphate + 2 H(+)
Not found in this genome: PyrC (COG0418)

Pathway or system: Pyrimidine biosynthesis.
